L-histidine biosynthesis in Azonexus hydrophilus

Class: Amino-acid biosynthesis. Proteins placed by automatic annotation (unreviewed entries).

Sub-pathway: L-histidine from 5-phospho-alpha-D-ribose 1-diphosphate
Step 1 of 9: ATP phosphoribosyltransferase (EC 2.4.2.17). Genes: hisG (BJN45_03715, A0A1R1ID71)
  1-(5-phospho-beta-D-ribosyl)-ATP + diphosphate = 5-phospho-alpha-D-ribose 1-diphosphate + ATP [RHEA:18473]
Step 2 of 9: phosphoribosyl-ATP diphosphatase (EC 3.6.1.31). Genes: hisE (BJN45_03765, A0A1R1IDJ5)
  1-(5-phospho-beta-D-ribosyl)-ATP + H2O = 1-(5-phospho-beta-D-ribosyl)-5'-AMP + diphosphate + H(+) [RHEA:22828]
Step 3 of 9: phosphoribosyl-AMP cyclohydrolase (EC 3.5.4.19); phosphoribosyl-ATP diphosphatase (EC 3.6.1.31). Genes: hisI (BJN45_03760, A0A1R1IDH2)
  1-(5-phospho-beta-D-ribosyl)-5'-AMP + H2O = 1-(5-phospho-beta-D-ribosyl)-5-[(5-phospho-beta-D-ribosylamino)methylideneamino]imidazole-4-carboxamide [RHEA:20049]
  1-(5-phospho-beta-D-ribosyl)-ATP + H2O = 1-(5-phospho-beta-D-ribosyl)-5'-AMP + diphosphate + H(+) [RHEA:22828]
Step 4 of 9: 1-(5-phosphoribosyl)-5-[(5-phosphoribosylamino)methylideneamino]imidazole-4-carboxamide isomerase (EC 5.3.1.16). Genes: hisA (BJN45_03750, A0A1R1IDR0)
  1-(5-phospho-beta-D-ribosyl)-5-[(5-phospho-beta-D-ribosylamino)methylideneamino]imidazole-4-carboxamide = 5-[(5-phospho-1-deoxy-D-ribulos-1-ylimino)methylamino]-1-(5-phospho-beta-D-ribosyl)imidazole-4-carboxamide [RHEA:15469]
Step 5 of 9: imidazole glycerol-phosphate synthase (EC 4.3.2.10). Genes: BJN45_04860 (A0A1R1I752), hisF (BJN45_03755, A0A1R1ID95)
  5-[(5-phospho-1-deoxy-D-ribulos-1-ylimino)methylamino]-1-(5-phospho-beta-D-ribosyl)imidazole-4-carboxamide + L-glutamine = D-erythro-1-(imidazol-4-yl)glycerol 3-phosphate + 5-amino-1-(5-phospho-beta-D-ribosyl)imidazole-4-carboxamide + L-glutamate + H(+) [RHEA:24793]
Step 5 of 9: imidazole glycerol-phosphate synthase (EC 4.3.2.10); glutaminase (EC 3.5.1.2). Genes: hisH (BJN45_04855, A0A1R1I7F7), hisH (BJN45_03745, A0A1R1IDU6)
  5-[(5-phospho-1-deoxy-D-ribulos-1-ylimino)methylamino]-1-(5-phospho-beta-D-ribosyl)imidazole-4-carboxamide + L-glutamine = D-erythro-1-(imidazol-4-yl)glycerol 3-phosphate + 5-amino-1-(5-phospho-beta-D-ribosyl)imidazole-4-carboxamide + L-glutamate + H(+) [RHEA:24793]
  L-glutamine + H2O = L-glutamate + NH4(+) [RHEA:15889]
Step 6 of 9: imidazoleglycerol-phosphate dehydratase (EC 4.2.1.19). Genes: hisB (BJN45_03740, A0A1R1ID99)
  D-erythro-1-(imidazol-4-yl)glycerol 3-phosphate = 3-(imidazol-4-yl)-2-oxopropyl phosphate + H2O [RHEA:11040]
Step 7 of 9: histidinol-phosphate transaminase (EC 2.6.1.9). Genes: hisC (BJN45_04810, A0A1R1I732), hisC (BJN45_03735, A0A1R1IDI6)
  L-histidinol phosphate + 2-oxoglutarate = 3-(imidazol-4-yl)-2-oxopropyl phosphate + L-glutamate [RHEA:23744]
Step 9 of 9: histidinol dehydrogenase (EC 1.1.1.23). Genes: hisD (BJN45_03720, A0A1R1IDB9)
  L-histidinol + 2 NAD(+) + H2O = L-histidine + 2 NADH + 3 H(+) [RHEA:20641]

Not placed at a step:
Other members. Genes: hisZ (BJN45_13880, A0A1R1I1C8)
